Lipid IV(A) biosynthesis in Cephaloticoccus primus

Class: Glycolipid biosynthesis. Proteins placed by automatic annotation (unreviewed entries).

Sub-pathway: lipid IV(A) from (3R)-3-hydroxytetradecanoyl-[acyl-carrier-protein] and UDP-N-acetyl-alpha-D-glucosamine
Step 2 of 6: UDP-3-O-acyl-N-acetylglucosamine deacetylase (EC 3.5.1.108); 3-hydroxyacyl-[acyl-carrier-protein] dehydratase (EC 4.2.1.59). Genes: lpxC (AXK11_06815, A0A139SKK6)
  a UDP-3-O-[(3R)-3-hydroxyacyl]-N-acetyl-alpha-D-glucosamine + H2O = a UDP-3-O-[(3R)-3-hydroxyacyl]-alpha-D-glucosamine + acetate [RHEA:67816]
  a (3R)-hydroxyacyl-[ACP] = a (2E)-enoyl-[ACP] + H2O [RHEA:13097]
Step 6 of 6: tetraacyldisaccharide 4'-kinase (EC 2.7.1.130). Genes: lpxK (AXK11_07195, A0A139SKP0)
  a lipid A disaccharide + ATP = a lipid IVA + ADP + H(+) [RHEA:67840]
